Organism: Litchfieldella anticariensis FP35 = DSM 16096. Proteins placed by automatic annotation (unreviewed entries).

Sub-pathway: formate from formaldehyde (glutathione route)
Step 1 of 3: S-(hydroxymethyl)glutathione synthase (EC 4.4.1.22). Genes: gfa (L861_20790, S2KI70)
  S-(hydroxymethyl)glutathione = glutathione + formaldehyde [RHEA:22488]

Pathway: formaldehyde degradation (one-carbon metabolism) in Litchfieldella anticariensis FP35 = DSM 16096.
